L-lysine degradation via saccharopine pathway in Cyclospora cayetanensis

Class: Amino-acid degradation. Proteins placed by automatic annotation (unreviewed entries).

Other members. Genes: LOC34617548 (A0A6P6RWD3)
